2605433.3 (emmamglass/ProbioticsAndWomensHealth): One carbon pool by folate
Organism: Sphingobacterium phlebotomi
14 reactions and 12 genes.
The model file names no subsystems; reactions are grouped by the subsystem or pathway that their identifiers have in BiGG, VMH, KEGG or MetaCyc, so a group may be only a fragment of its pathway.
The model names genes by KEGG entries, such as thef:E1B22_08265. These are probably homologs, not this organism's own genes.

- L-Methionyl-tRNA + 10-Formyltetrahydrofolate <=> N-Formylmethionyl-tRNA + H+ + Tetrahydrofolate in the cytosol. 10-Formyltetrahydrofolate:L-methionyl-tRNA N-formyltransferase (EC 2.1.2.9), encoded by thef:E1B22_08265 or srg:XF24_00311 or sdj:NCTC13534_03246.
- Folate + 2 NADPH + 2 H+ <=> 2 NADP + Tetrahydrofolate in the cytosol. 5,6,7,8-Tetrahydrofolate:Nadp+ Oxidoreductase (EC 1.5.1.3), encoded by sphn:BV902_17690 or dat:HRM2_08780 or elz:FCS00_12195 or spsc:E2P86_14290.
- NADP + Tetrahydrofolate <=> NADPH + H+ + Dihydrofolate in the cytosol. 5,6,7,8-tetrahydrofolate:NADP+ oxidoreductase (EC 1.5.1.3), encoded by sphn:BV902_17690 or dat:HRM2_08780 or elz:FCS00_12195 or spsc:E2P86_14290.
- NAD + Dihydrofolate <=> NADH + H+ + Folate in the cytosol. Dihydrofolate:NAD+ oxidoreductase (EC 1.5.1.3), encoded by sphn:BV902_17690 or dat:HRM2_08780 or elz:FCS00_12195 or spsc:E2P86_14290.
- 2 NAD + Tetrahydrofolate <=> 2 NADH + 2 H+ + Folate in the cytosol. 5,6,7,8-Tetrahydrofolate:NAD+ oxidoreductase (EC 1.5.1.3), encoded by sphn:BV902_17690 or dat:HRM2_08780 or elz:FCS00_12195 or spsc:E2P86_14290.
- NADP + Dihydrofolate <=> NADPH + H+ + Folate in the cytosol. Dihydrofolate:NADP+ oxidoreductase (EC 1.5.1.3), encoded by sphn:BV902_17690 or dat:HRM2_08780 or elz:FCS00_12195 or spsc:E2P86_14290.
- NADH + H+ + Dihydrofolate <=> NAD + Tetrahydrofolate in the cytosol. 5,6,7,8-Tetrahydrofolate:NAD+ oxidoreductase (EC 1.5.1.3), encoded by sphn:BV902_17690 or dat:HRM2_08780 or elz:FCS00_12195 or spsc:E2P86_14290.
- 2 H+ + Tetrahydrofolate + N-Formyl-GAR <=> 5-10-Methenyltetrahydrofolate + GAR + H2O in the cytosol. N2-Formyl-N1-(5-phospho-D-ribosyl)glycinamide formyltransferase (EC 2.1.2.2), encoded by spsc:E2P86_05765.
- H+ + 10-Formyltetrahydrofolate <=> H2O + 5-10-Methenyltetrahydrofolate in the cytosol. Methenyltetrahydrofolate Cyclohydrolase (EC 3.5.4.9), encoded by spsc:E2P86_06050.
- NADPH + 5-10-Methenyltetrahydrofolate <=> NADP + 5-10-Methylenetetrahydrofolate in the cytosol. Methylenetetrahydrofolate Dehydrogenase (Nadp+) (EC 1.5.1.5), encoded by spsc:E2P86_06050.
- NADH + 5-10-Methylenetetrahydrofolate + H+ <=> NAD + 5-Methyltetrahydrofolate in the cytosol. 5-Methyltetrahydrofolate:Nad+ Oxidoreductase (EC 1.5.1.20), encoded by spsc:E2P86_17080.
- NADPH + H+ + 5-10-Methylenetetrahydrofolate <=> NADP + 5-Methyltetrahydrofolate in the cytosol. 5,10-methylenetetrahydrofolate reductase (FADH)-(NADP) (EC 1.5.1.20), encoded by spsc:E2P86_17080.
- 5-Formyltetrahydrofolate + H+ => H2O + 5-10-Methenyltetrahydrofolate in the cytosol. RXN-6321 (EC 2.1.2.10), encoded by spsc:E2P86_00920.
- ATP + 5-Formyltetrahydrofolate => ADP + Phosphate + 5-10-Methenyltetrahydrofolate in the cytosol. 5-Formyltetrahydrofolate Cyclo-Ligase (EC 6.3.3.2), encoded by spsc:E2P86_16140.